Acetyl-CoA biosynthesis in Synechococcus elongatus PCC 6301

Class: Metabolic intermediate biosynthesis. Proteins placed by automatic annotation (unreviewed entries).

Sub-pathway: acetyl-CoA from acetate
Step 1 of 2: acetate kinase (EC 2.7.2.1). Genes: ackA (syc2014_d, A0A0H3K4A5)
  acetate + ATP = acetyl phosphate + ADP [RHEA:11352]
